Organism: Acinetobacter gandensis. Proteins placed by automatic annotation (unreviewed entries).

Sub-pathway: L-tryptophan from chorismate
Step 1 of 5: anthranilate synthase (EC 4.1.3.27). Genes: trpE (A9J31_00355, A0A1A7RDG7)
  chorismate + L-glutamine = anthranilate + pyruvate + L-glutamate + H(+) [RHEA:21732]
Step 2 of 5: anthranilate phosphoribosyltransferase (EC 2.4.2.18). Genes: trpD (A9J31_07360, A0A1A7R7S1)
  N-(5-phospho-beta-D-ribosyl)anthranilate + diphosphate = 5-phospho-alpha-D-ribose 1-diphosphate + anthranilate [RHEA:11768]
Step 3 of 5: phosphoribosylanthranilate isomerase (EC 5.3.1.24). Genes: trpF (A9J31_10585, A0A1A7R765)
  N-(5-phospho-beta-D-ribosyl)anthranilate = 1-(2-carboxyphenylamino)-1-deoxy-D-ribulose 5-phosphate [RHEA:21540]
Step 4 of 5: indole-3-glycerol-phosphate synthase (EC 4.1.1.48). Genes: trpC (A9J31_07365, A0A1A7RB56)
  1-(2-carboxyphenylamino)-1-deoxy-D-ribulose 5-phosphate + H(+) = (1S,2R)-1-C-(indol-3-yl)glycerol 3-phosphate + CO2 + H2O [RHEA:23476]
Step 5 of 5: tryptophan synthase (EC 4.2.1.20). Genes: trpA (A9J31_10545, A0A1A7R648), trpB (A9J31_09425, A0A1A7R7H2), trpB (A9J31_10580, A0A1A7R9E6)
  (1S,2R)-1-C-(indol-3-yl)glycerol 3-phosphate + L-serine = D-glyceraldehyde 3-phosphate + L-tryptophan + H2O [RHEA:10532]

Pathway: L-tryptophan biosynthesis (amino-acid biosynthesis) in Acinetobacter gandensis.
